Protoheme biosynthesis in Saccharothrix carnea

Class: Porphyrin-containing compound metabolism. Proteins placed by automatic annotation (unreviewed entries).

Member: coproporphyrinogen III oxidase (coproporphyrin-forming) (EC 1.3.3.15). Genes: B0I31_11334 (A0A2P8I1M4)
  coproporphyrinogen III + 3 O2 = coproporphyrin III + 3 H2O2 [RHEA:43436]
Member: coproporphyrin ferrochelatase (EC 4.99.1.9). Genes: cpfC (B0I31_11216, A0A2P8I260)
  Fe-coproporphyrin III + 2 H(+) = coproporphyrin III + Fe(2+) [RHEA:49572]
